Pathway: Oxidative phosphorylation - Novilysobacter ciconiae
KEGG pathway lcic00190
Organism: Novilysobacter ciconiae (Prokaryotes > Bacteria > other Gammaproteobacteria > Novilysobacter)
Derived from the reference map by orthology, which does not show that the pathway is active here.
Only part of this genome's gene assignments is listed here.
Class: Metabolism > Energy metabolism

[Reactions]
  Succinate + Quinone => Fumarate + Hydroquinone. Quinone + Succinate <=> Hydroquinone + Fumarate (R02164, EC 1.3.5.1). Catalysed by succinate dehydrogenase flavoprotein subunit: INQ41_08325; succinate dehydrogenase iron-sulfur subunit: INQ41_08320; succinate dehydrogenase cytochrome b subunit: sdhC (INQ41_08335); succinate dehydrogenase membrane anchor subunit: sdhD (INQ41_08330).
  Ubiquinone + NADH + H+ => Ubiquinol + NAD+. Ubiquinone + NADH + H+ + 4 H+ <=> Ubiquinol + NAD+ + 4 H+ (R11945, EC 7.1.1.2). Catalysed by NADH-quinone oxidoreductase subunit A: INQ41_08485; NADH-quinone oxidoreductase subunit B: INQ41_08480; NADH-quinone oxidoreductase subunit C: INQ41_08475; NADH-quinone oxidoreductase subunit D: INQ41_08470; NADH-quinone oxidoreductase subunit E: nuoE (INQ41_08465); NADH-quinone oxidoreductase subunit F: nuoF (INQ41_08460); NADH-quinone oxidoreductase subunit G: INQ41_08455; NADH-quinone oxidoreductase subunit H: nuoH (INQ41_08450); NADH-quinone oxidoreductase subunit I: nuoI (INQ41_08445); NADH-quinone oxidoreductase subunit J: INQ41_08440; NADH-quinone oxidoreductase subunit K: nuoK (INQ41_08435); NADH-quinone oxidoreductase subunit L: nuoL (INQ41_08430); NADH-quinone oxidoreductase subunit M: INQ41_08425; NADH-quinone oxidoreductase subunit N: nuoN (INQ41_08420).

[Other genes on the map]
  ccoN (INQ41_11320): cytochrome-c oxidase, cbb3-type subunit I [K00404; EC 7.1.1.9]
  ccoO (INQ41_11325): cytochrome c oxidase cbb3-type subunit II [K00405]
  ccoP (INQ41_11335): cytochrome c oxidase cbb3-type subunit III [K00406]
  petA (INQ41_04500): ubiquinol-cytochrome c reductase iron-sulfur subunit [K00411; EC 7.1.1.8]
  INQ41_04505: cytochrome bc complex cytochrome b subunit [K00412]
  INQ41_08155: cytochrome ubiquinol oxidase subunit I [K00425; EC 7.1.1.7]
  cydB (INQ41_08150): cytochrome d ubiquinol oxidase subunit II [K00426; EC 7.1.1.7]
  ppk1 (INQ41_09980): polyphosphate kinase 1 [K00937; EC 2.7.4.1]
  ppa (INQ41_02900): inorganic diphosphatase [K01507; EC 3.6.1.1]
  atpB (INQ41_11505): F-type H+-transporting ATPase subunit a [K02108]
  INQ41_11495: F0F1 ATP synthase subunit B [K02109]
  atpE (INQ41_11500): F-type H+-transporting ATPase subunit c [K02110]
  INQ41_11485: F0F1 ATP synthase subunit alpha [K02111; EC 7.1.2.2, 7.2.2.1]
  atpD (INQ41_11475): F0F1 ATP synthase subunit beta [K02112; EC 7.1.2.2, 7.2.2.1]
  atpG (INQ41_11480): F-type H+-transporting ATPase subunit gamma [K02115]
  INQ41_11780: protoheme IX farnesyltransferase [K02257; EC 2.5.1.141]
  INQ41_11785: COX15/CtaA family protein [K02259; EC 1.17.99.9]
  coxB (INQ41_11825): cytochrome c oxidase subunit II [K02275; EC 7.1.1.9]
  INQ41_11805: cytochrome c oxidase subunit 3 [K02276; EC 7.1.1.9]

[Modules complete in this genome]
  Cytochrome c oxidase, cbb3-type (M00156)
  NADH:quinone oxidoreductase, prokaryotes (M00144)
  Succinate dehydrogenase, prokaryotes (M00149)
  Cytochrome bc1 complex respiratory unit (M00151)
  F-type ATPase, prokaryotes and chloroplasts (M00157)
